Benzoate degradation - Echinicola marina
KEGG pathway emai00362
Organism: Echinicola marina (Prokaryotes > Bacteria > Bacteroidota > Echinicola)
The steps and any description are KEGG's general ones. This genome's genes are matched to them by orthology.
Class: Metabolism > Xenobiotics biodegradation and metabolism

[Reactions]
Cyclohexane-1-carboxylate => trans-4-Hydroxycyclohexanecarboxylate. Cyclohexane-1-carboxylate + 2 Reduced ferredoxin + Oxygen + 2 H+ <=> trans-4-Hydroxycyclohexanecarboxylate + 2 Oxidized ferredoxin + H2O (R13327, EC 1.14.15.40). Catalysed by ferredoxin, 2Fe-2S: KZP23_22950.
3-Oxoadipyl-CoA => Succinyl-CoA + Acetyl-CoA. Succinyl-CoA + Acetyl-CoA <=> CoA + 3-Oxoadipyl-CoA (R00829, EC 2.3.1.16). Catalysed by acetyl-CoA acyltransferase: KZP23_06080.
3-Hydroxypimeloyl-CoA => 3-Oxopimeloyl-CoA. 3-Hydroxypimeloyl-CoA + NAD+ <=> 3-Oxopimeloyl-CoA + NADH + H+ (R05305, EC 1.1.1.35). Catalysed by 3-hydroxyacyl-CoA dehydrogenase: KZP23_06070.
3-Oxopimeloyl-CoA => Glutaryl-CoA. 3-Oxopimeloyl-CoA + CoA <=> Glutaryl-CoA + Acetyl-CoA (R05586, EC 2.3.1.16). Catalysed by acetyl-CoA acyltransferase: KZP23_06080.
Glutaryl-CoA => Crotonoyl-CoA. Glutaryl-CoA + Electron-transferring flavoprotein <=> Crotonoyl-CoA + Reduced electron-transferring flavoprotein + CO2 (R02488, EC 1.3.8.6). Catalysed by glutaryl-CoA dehydrogenase: KZP23_20110.
(S)-3-Hydroxybutanoyl-CoA => Acetoacetyl-CoA. (S)-3-Hydroxybutanoyl-CoA + NADP+ <=> Acetoacetyl-CoA + NADPH + H+ (R01976, EC 1.1.1.157). Catalysed by 3-hydroxybutyryl-CoA dehydrogenase: KZP23_15465, KZP23_18645.
Acetoacetyl-CoA => Acetyl-CoA. 2 Acetyl-CoA <=> CoA + Acetoacetyl-CoA (R00238, EC 2.3.1.16, 2.3.1.9). Catalysed by acetyl-CoA C-acetyltransferase: KZP23_19345; acetyl-CoA acyltransferase: KZP23_06080.
